One subsystem of AGORA2 Lactobacillus helveticus H10, a genome-scale metabolic model of Lactobacillus helveticus H10, version 2.01: 4 reactions and 9 genes.
Reactions are grouped by the subsystem they have in other AGORA2 strains.

1. ATP synthase (four protons for one ATP), EC 3.6.3.14
   ADP [cytoplasm] + 4 H+ [extracellular] + phosphate [cytoplasm] => ATP [cytoplasm] + H2O [cytoplasm] + 3 H+ [cytoplasm]
   Genes: unknown gene and LBHH_RS07175 and unknown genes and LBHH_RS07190 and unknown gene and LBHH_RS07185 and LBHH_RS07170 and LBHH_RS07180

2. Fe2 NAD oxidoreductase
   2 Fe2+ + H+ + NAD+ <=> 2 Fe3+ + NADH  (cytoplasm)
   Genes: LBHH_RS05470 or LBHH_RS05005

3. flavin reductase (NAD), EC 1.5.1.36, 1.5.1.41
   H+ + NADH + Riboflavin => NAD+ + Reduced riboflavin  (cytoplasm)
   Genes: LBHH_RS04105

4. ferredoxin oxidoreductase, EC 1.18.1.2
   Reduced ferredoxin + NADP+ <=> Oxidized ferredoxin + H+ + NADPH  (cytoplasm)
   Genes: WP_014563105.1

Subsystem: Respiration